AMP biosynthesis via salvage pathway in Paraburkholderia piptadeniae

Class: Purine metabolism. Proteins placed by automatic annotation (unreviewed entries).

Sub-pathway: AMP from ADP
Step 1 of 1: adenylate kinase (EC 2.7.4.3). Genes: adk (BN2476_950021, A0A1N7STM8)
  AMP + ATP = 2 ADP [RHEA:12973]

Sub-pathway: AMP from adenine
Step 1 of 1: adenine phosphoribosyltransferase (EC 2.4.2.7). Genes: apt (BN2476_230151, A0A1N7RX42)
  AMP + diphosphate = 5-phospho-alpha-D-ribose 1-diphosphate + adenine [RHEA:16609]
